# Chromatin organisation > post-translational histone modification > histone acetylation > NuA4 histone acetyltransferase complex > Piccolo module > component EAF6

Organism: Eucalyptus grandis
Source: MapMan bin assignment (PLAZA 5.0)

Genes assigned to this bin (1):
- LOC104426575 (chromatin modification-related protein MEAF6)

Identifier: 12.3.1.1.1.2
Parent bin: Chromatin organisation > post-translational histone modification > histone acetylation > NuA4 histone acetyltransferase complex > Piccolo module
